2598458.3 (emmamglass/ProbioticsAndWomensHealth): Pentose and glucuronate interconversions
Organism: Cohnella cholangitidis
25 reactions and 57 genes.
The model file names no subsystems; reactions are grouped by the subsystem or pathway that their identifiers have in BiGG, VMH, KEGG or MetaCyc, so a group may be only a fragment of its pathway.
Identifiers like cohn:KCTCHS21_31290 are KEGG genes, often of other species, which seem to stand in for this genome's matching genes.

1. Atp:L-Xylulose 1-Phosphotransferase (rxn01390_c), EC 2.7.1.5
   L-Lyxulose + ATP <-> L-Xylulose 1-phosphate + ADP + H+  (cytosol)
   Genes: cohn:KCTCHS21_31290 or cohn:KCTCHS21_24160

2. D-arabinitol:NADP+ oxidoreductase (rxn15661_c), EC 1.1.1.287
   D-Lyxitol + NADP <-> alpha-D-Ribulose + NADPH + H+  (cytosol)
   Genes: mtai:Mtai_v1c09250 or pnp:IJ22_33020 or iag:Igag_0313

3. ATP:D-ribulose 5-phosphotransferase (rxn15219_c), EC 2.7.1.16
   alpha-D-Ribulose + ATP <-> ADP + H+ + D-Ribulose5-phosphate  (cytosol)
   Genes: cohn:KCTCHS21_11250

4. D-arabinitol:NADP+ oxidoreductase (rxn04941_c), EC 1.1.1.287
   NADP + D-Lyxitol <-> D-Lyxulose + NADPH + H+  (cytosol)
   Genes: mtai:Mtai_v1c09250 or pnp:IJ22_33020 or iag:Igag_0313

5. 2,3-cis-polyol(DPN) dehydrogenase (C3-5) (rxn37675_c), EC 1.1.1.9
   Xylitol + NAD <-> NADH + H+ + D-Lyxulose  (cytosol)
   Genes: far:ABE41_017275 or skl:C7J89_01610 or pow:IJ21_48310 or tco:Theco_2762 or baci:B1NLA3E_07285 or lpil:LIP_2200 or paej:H70737_24520 or pbk:Back11_41600

6. Xylulokinase (rxn32122_c), EC 2.7.1.17
   ATP + D-Lyxulose <-> ADP + H+ + D-Xylulose5-phosphate  (cytosol)
   Genes: htq:FRZ44_19280 or pow:IJ21_10390 or cohn:KCTCHS21_51890

7. L-ribulose-5-phosphate 4-epimerase (rxn04082_c), EC 5.1.3.4
   L-ribulose-5-phosphate <-> D-Xylulose5-phosphate  (cytosol)
   Genes: cohn:KCTCHS21_11240

8. D-xylose aldose-ketose-isomerase (rxn38835_c), EC 5.3.1.5
   alpha-D-Xylose <-> D-Lyxulose  (cytosol)
   Genes: cohn:KCTCHS21_51900

9. L-Arabinose aldose-ketose-isomerase (rxn15245_c), EC 5.3.1.4
   alpha-L-Arabinose <-> L-Ribulose  (cytosol)
   Genes: cohn:KCTCHS21_24290 or bacq:DOE78_02500

10. ATP:L-ribulose 5-phosphotransferase (rxn01763_c), EC 2.7.1.16
   ATP + L-Ribulose <-> L-ribulose-5-phosphate + ADP + H+  (cytosol)
   Genes: cohn:KCTCHS21_11250

11. Ribulose Phosphate 3 Epimerase (rxn33862_c), EC 5.-.-.-, 5.1.3.1, 5.1.3.22
   L-ribulose-5-phosphate <-> L-Xylulose 5-phosphate  (cytosol)
   Genes: pbk:Back11_08760 or pbk:Back11_59080 or chk:D4L85_23635 or str:Sterm_4045 or trs:Terro_2852 or plm:Plim_2642

12. GALU (rxn38117_c), EC 2.7.7.9
   UTP + Glucose-1-phosphate <-> PPi + UDP-glucose  (cytosol)
   Genes: pih:UB51_17510 or cohn:KCTCHS21_54900

13. D-Altronate Hydro-Lyase (2-Dehydro-3-Deoxy-D-Gluconate-Forming) (rxn01122_c), EC 4.2.1.7
   D-Altronate -> H2O + 2-keto-3-deoxygluconate  (cytosol)
   Genes: cbol:CGC65_19430 or pprt:ET464_11500 or cbol:CGC65_19425

14. 2-Dehydro-3-deoxy-D-gluconate:NAD+ 5-oxidoreductase (rxn01124_c), EC 1.1.1.125, 1.1.1.127
   2-keto-3-deoxygluconate + NAD <-> 2,5-Diketo-3-deoxy-D-gluconate + NADH + H+  (cytosol)
   Genes: hmu:Hmuk_1466 or vba:IMCC26134_02020 or kbs:EPA93_17520 or gtk:GT3570_06695 or acel:acsn021_08400 or pchi:PC41400_07880 or ppsc:EHS13_10520 or ssif:AL483_12155

15. 5-Dehydro-4-deoxy-D-glucuronate ketol-isomerase (rxn03043_c), EC 5.3.1.17
   5-Dehydro-4-deoxy-D-glucuronate <-> 2,5-Diketo-3-deoxy-D-gluconate  (cytosol)
   Genes: pbj:VN24_25705

16. D-xylose:NADP+ 1-oxidoreductase (rxn15188_c), EC 1.1.1.179
   beta-D-Xylose + NADP <-> D-Xylonolactone + NADPH + H+  (cytosol)
   Genes: pkb:B4V02_20495 or coh:EAV92_14345

17. D-Xylonolactone lactonohydrolase (rxn01751_c), EC 3.1.1.68
   H2O + D-Xylonolactone <-> D-Xylonate + H+  (cytosol)
   Genes: rgu:A4W93_11075

18. D-Xylonate hydro-lyase (rxn01753_c), EC 4.2.1.82
   D-Xylonate -> 2-Dehydro-3-deoxy-D-xylonate + H2O  (cytosol)
   Genes: pms:KNP414_02099 or tco:Theco_0427

19. 2-dehydro-3-deoxy-D-arabinonate hydro-lyase (2,5-dioxopentanoate-forming) (rxn16048_c), EC 4.2.1.141
   2-Dehydro-3-deoxy-D-xylonate -> H2O + 2,5-Dioxopentanoate  (cytosol)
   Genes: pib:BBD41_22200

20. 2,5-dioxopentanoate:NADP+ 5-oxidoreductase (rxn00196_c), EC 1.2.1.26, 1.2.1.3
   2,5-Dioxopentanoate + H2O + NADP <-> NADPH + 2-Oxoglutarate + 2 H+  (cytosol)
   Genes: csu:CSUB_C0653 or srub:C2R22_01250 or cohn:KCTCHS21_47560

21. D-xylose:NAD+ 1-oxidoreductase (rxn15186_c), EC 1.1.1.121
   NAD + beta-D-Xylose <-> NADH + H+ + D-Xylonolactone  (cytosol)
   Genes: coh:EAV92_14345

22. D-glucuronate aldose-ketose-isomerase (rxn15213_c), EC 5.3.1.12
   beta-D-Glucuronic acid <-> D-Fructuronate  (cytosol)
   Genes: cohn:KCTCHS21_16080 or pnp:IJ22_43770

23. D-Galacturonate aldose-ketose-isomerase (rxn15293_c), EC 5.3.1.12
   galacturonate <-> D-Tagaturonate  (cytosol)
   Genes: cohn:KCTCHS21_16080 or pnp:IJ22_43770

24. D-Altronate:NAD+ 3-oxidoreductase (rxn01857_c), EC 1.1.1.58
   NAD + D-Altronate <-> NADH + H+ + D-Tagaturonate  (cytosol)
   Genes: pbk:Back11_27690

25. D-mannonate hydro-lyase (rxn03885_c), EC 4.2.1.8
   D-Mannonate -> H2O + 2-keto-3-deoxygluconate  (cytosol)
   Genes: cohn:KCTCHS21_58530 or pprt:ET464_10160 or pow:IJ21_13260 or plw:D5F53_31285